Gluconeogenesis in Mycobacterium tuberculosis H37Rv

Genome GCF_000195955.2 (Actinomycetota); 3 of 6 orthologous groups present.

- PpsA, Phosphoenolpyruvate synthase/pyruvate phosphate dikinase (COG0574; EC 2.7.9.1;EC 2.7.9.2): Rv1127c (NP_215643.1, 490 aa), Rv2047c (NP_216563.1, 854 aa)
  pyruvate + phosphate + ATP = phosphoenolpyruvate + AMP + diphosphate + H(+); pyruvate + ATP + H2O = phosphoenolpyruvate + AMP + phosphate + 2 H(+)
- PckG, Phosphoenolpyruvate carboxykinase, GTP-dependent (COG1274; EC 4.1.1.32): Rv0211 (NP_214725.1, 606 aa)
  oxaloacetate + GTP = phosphoenolpyruvate + GDP + CO2
- SuhB, Archaeal fructose-1,6-bisphosphatase (COG0483; EC 3.1.3.11): Rv1604 (NP_216120.1, 270 aa), Rv2701c (NP_217217.1, 290 aa), Rv3137 (NP_217653.1, 260 aa)
  beta-D-fructose 1,6-bisphosphate + H2O = beta-D-fructose 6-phosphate + phosphate
Not found in this genome: PckA (COG1866), Fbp (COG0158), FbpC (COG3855)
